Organism: Larkinella terrae. Proteins placed by automatic annotation (unreviewed entries).

Sub-pathway: (S)-dihydroorotate from bicarbonate
Step 1 of 3: carbamoyl-phosphate synthase (glutamine-hydrolyzing) (EC 6.3.5.5); glutaminase (EC 3.5.1.2). Genes: carA (GJJ30_08910, A0A7K0EHY9)
  hydrogencarbonate + L-glutamine + 2 ATP + H2O = carbamoyl phosphate + L-glutamate + 2 ADP + phosphate + 2 H(+) [RHEA:18633]
  L-glutamine + H2O = L-glutamate + NH4(+) [RHEA:15889]
Step 2 of 3: aspartate carbamoyltransferase (EC 2.1.3.2). Genes: pyrB (GJJ30_25535, A0A7K0ES97)
  carbamoyl phosphate + L-aspartate = N-carbamoyl-L-aspartate + phosphate + H(+) [RHEA:20013]

Sub-pathway: orotate from (S)-dihydroorotate (quinone route)
Step 1 of 1: dihydroorotate dehydrogenase (quinone) (EC 1.3.5.2). Genes: pyrD (GJJ30_01625, A0A7K0EDQ8)
  (S)-dihydroorotate + a quinone = orotate + a quinol [RHEA:30187]

Sub-pathway: UMP from orotate
Step 1 of 2: orotate phosphoribosyltransferase (EC 2.4.2.10). Genes: pyrE (GJJ30_21090, A0A7K0EQU6)
  orotidine 5'-phosphate + diphosphate = orotate + 5-phospho-alpha-D-ribose 1-diphosphate [RHEA:10380]
Step 2 of 2: orotidine-5'-phosphate decarboxylase (EC 4.1.1.23). Genes: pyrF (GJJ30_00515, A0A7K0EE64)
  orotidine 5'-phosphate + H(+) = UMP + CO2 [RHEA:11596]

Pathway: UMP biosynthesis via de novo pathway (pyrimidine metabolism) in Larkinella terrae.
